Organism: Streptomyces aidingensis. Proteins placed by automatic annotation (unreviewed entries).

Member: phosphoenolpyruvate carboxykinase (GTP) (EC 4.1.1.32). Genes: pckG (SAMN05421773_101372, A0A1I1ENH4)
  oxaloacetate + GTP = phosphoenolpyruvate + GDP + CO2 [RHEA:10388]
Member: fructose-bisphosphatase (EC 3.1.3.11). Genes: SAMN05421773_101412 (A0A1I1ERG4)
  beta-D-fructose 1,6-bisphosphate + H2O = beta-D-fructose 6-phosphate + phosphate [RHEA:11064]
Member: glucose-6-phosphate isomerase (EC 5.3.1.9). Genes: pgi (SAMN05421773_106138, A0A1I1M989)
  alpha-D-glucose 6-phosphate = beta-D-fructose 6-phosphate [RHEA:11816]
Member: triose-phosphate isomerase (EC 5.3.1.1). Genes: tpiA (SAMN05421773_106142, A0A1I1M7H8)
  D-glyceraldehyde 3-phosphate = dihydroxyacetone phosphate [RHEA:18585]

Pathway: gluconeogenesis (carbohydrate biosynthesis) in Streptomyces aidingensis.
